(S)-allantoin degradation in Lentzea waywayandensis

Class: Nitrogen metabolism. Proteins placed by automatic annotation (unreviewed entries).

Sub-pathway: (S)-ureidoglycolate from allantoate (aminidohydrolase route)
Step 1 of 1: allantoicase (EC 3.5.3.4). Genes: alc (SAMN04488564_103951, A0A1I6E6G7)
  allantoate + H2O = (S)-ureidoglycolate + urea [RHEA:11016]
